Pathway: D-Amino acid metabolism - Caldimonas thermodepolymerans
KEGG pathway sthm00470
Organism: Caldimonas thermodepolymerans (Prokaryotes > Bacteria > Betaproteobacteria > Caldimonas)
Genes are placed on KEGG's reference pathway by orthology. The organism may not use every step.
Class: Metabolism > Metabolism of other amino acids

## Reactions
* D-Ornithine <=> 5-Amino-2-oxopentanoic acid. D-Ornithine + 2-Oxo acid <=> 5-Amino-2-oxopentanoic acid + D-Amino acid (R02459, EC 2.6.1.21). Catalysed by D-alanine transaminase: IS481_03275.
* D-Arginine <=> 5-Guanidino-2-oxopentanoate. D-Arginine + 2-Oxo acid <=> 5-Guanidino-2-oxopentanoate + D-Amino acid (R02924, EC 2.6.1.21). Catalysed by D-alanine transaminase: IS481_03275.
* L-Alanine <=> D-Alanine (R00401, EC 5.1.1.1). Catalysed by alanine racemase: alr (IS481_16890).
* D-Alanine <=> Pyruvate. D-Alanine + 2-Oxoglutarate <=> Pyruvate + D-Glutamate (R01148, EC 2.6.1.21). Catalysed by D-alanine transaminase: IS481_03275.
* D-Alanine => D-Alanyl-D-alanine. ATP + 2 D-Alanine <=> ADP + Orthophosphate + D-Alanyl-D-alanine (R01150, EC 6.3.2.4). Catalysed by D-alanine-D-alanine ligase: IS481_14115.
* D-Alanine <=> Pyruvate. D-Amino acid + Pyruvate <=> 2-Oxo acid + D-Alanine (R01344, EC 2.6.1.21). Catalysed by D-alanine transaminase: IS481_03275.
* L-Aspartate <=> D-Aspartate (R00491, EC 5.1.1.13). Catalysed by aspartate racemase: IS481_12895.
* D-Glutamine => D-Glutamate. D-Glutamine + H2O <=> D-Glutamate + Ammonia (R01579, EC 3.5.1.2). Catalysed by glutaminase: IS481_16815.
* D-Glutamate => UDP-N-acetylmuramoyl-L-alanyl-D-glutamate. ATP + UDP-N-acetylmuramoyl-L-alanine + D-Glutamate <=> ADP + Orthophosphate + UDP-N-acetylmuramoyl-L-alanyl-D-glutamate (R02783, EC 6.3.2.9). Catalysed by UDP-N-acetylmuramoylalanine--D-glutamate ligase: murD (IS481_14135).
* L-Glutamate <=> D-Glutamate (R00260, EC 5.1.1.3). Catalysed by glutamate racemase: murI (IS481_10845).
* D-Phenylalanine => Phenylpyruvate. D-Phenylalanine + H2O + Quinone <=> Phenylpyruvate + Ammonia + Hydroquinone (R01374, EC 1.4.5.1). Catalysed by D-amino-acid dehydrogenase: IS481_17435, IS481_04790, IS481_09855.
* D-Phenylalanine <=> Phenylpyruvate. D-Phenylalanine + 2-Oxoglutarate <=> Phenylpyruvate + D-Glutamate (R01582, EC 2.6.1.21). Catalysed by D-alanine transaminase: IS481_03275.
* LL-2,6-Diaminoheptanedioate <=> meso-2,6-Diaminoheptanedioate (R02735, EC 5.1.1.7). Catalysed by diaminopimelate epimerase: dapF (IS481_03450).
* meso-2,6-Diaminoheptanedioate => L-Lysine. meso-2,6-Diaminoheptanedioate <=> L-Lysine + CO2 (R00451, EC 4.1.1.20). Catalysed by diaminopimelate decarboxylase: lysA (IS481_03470).
* D-Lysine => 6-Amino-2-oxohexanoate. D-Lysine + 2-Oxo acid <=> 6-Amino-2-oxohexanoate + D-Amino acid (R02851, EC 2.6.1.21). Catalysed by D-alanine transaminase: IS481_03275.
